Lipoteichoic acid biosynthesis in Enterococcus faecalis

Class: Cell wall biogenesis. Proteins placed by automatic annotation (unreviewed entries).

Member: D-alanine--[D-alanyl-carrier protein] ligase (EC 6.2.1.54). Genes: dltA (Q5XP05)
  holo-[D-alanyl-carrier protein] + D-alanine + ATP = D-alanyl-[D-alanyl-carrier protein] + AMP + diphosphate [RHEA:55132]
